Organism: Mucilaginibacter arboris. Proteins placed by automatic annotation (unreviewed entries).

Other members. Genes: lspA (GO621_09820, A0A7K1SWX0), lspA (GO621_13020, A0A7K1SYQ2)

Pathway: lipoprotein biosynthesis (signal peptide cleavage) (protein modification) in Mucilaginibacter arboris.
